Regulon: PGSC0003DMG400024145 targets
Species: Solanum tuberosum
Database: PlantRegMap
Method: promoter motif matches that lie in conserved elements or pass the FunTFBS conservation filter

Targets with a functional binding site (FunTFBS) (107):
PGSC0003DMG400030559, PGSC0003DMG400024769, PGSC0003DMG400008248, PGSC0003DMG403025788, PGSC0003DMG400006093, PGSC0003DMG400010051, PGSC0003DMG400039466, PGSC0003DMG400007899, PGSC0003DMG400016977, PGSC0003DMG400030461, PGSC0003DMG400027764, PGSC0003DMG400031815, PGSC0003DMG400002246, PGSC0003DMG400016654, PGSC0003DMG400019162, PGSC0003DMG400011453, PGSC0003DMG400028611, PGSC0003DMG400029499, PGSC0003DMG400026427, PGSC0003DMG400017461, PGSC0003DMG400017432, RBCS, PGSC0003DMG400007808, PGSC0003DMG400027117, PGSC0003DMG400018401,
PGSC0003DMG400004072, PGSC0003DMG400018549, PGSC0003DMG400035263, PGSC0003DMG400041241, PGSC0003DMG400002503, PGSC0003DMG400000247, PGSC0003DMG400023458, PGSC0003DMG400000628, PGSC0003DMG400022241, PGSC0003DMG400031863, PGSC0003DMG400004348, PGSC0003DMG400010616, PGSC0003DMG400000113, PGSC0003DMG400007039, PGSC0003DMG400001659, PGSC0003DMG400004299, PGSC0003DMG400006314, PGSC0003DMG400000750, PGSC0003DMG400029107, PGSC0003DMG400003754, PGSC0003DMG400017181, PGSC0003DMG400008930, PGSC0003DMG400001896, PGSC0003DMG400027021, PGSC0003DMG400014513,
PGSC0003DMG400020167, PGSC0003DMG400017580, PGSC0003DMG400013379, PGSC0003DMG400025753, PGSC0003DMG401023951, PGSC0003DMG400029628, PGSC0003DMG400028465, PGSC0003DMG400041682, PGSC0003DMG400029705, BEL30, PGSC0003DMG400015771, PGSC0003DMG401023640, PGSC0003DMG400006344, PGSC0003DMG400005620, PGSC0003DMG400000935, PGSC0003DMG400029928, PGSC0003DMG400030326, PGSC0003DMG400008951, PGSC0003DMG400001147, PGSC0003DMG400000861, PGSC0003DMG400026189, PGSC0003DMG400004596, PGSC0003DMG400029450, PGSC0003DMG400028011, PGSC0003DMG400011184,
PGSC0003DMG400008502, PGSC0003DMG402018475, PGSC0003DMG402028902, PGSC0003DMG400006834, PGSC0003DMG400020612, PGSC0003DMG400021459, PGSC0003DMG400008265, PGSC0003DMG400015360, PGSC0003DMG400002504, PGSC0003DMG400015226, PGSC0003DMG400017914, PGSC0003DMG400007149, PGSC0003DMG400000603, PGSC0003DMG400033581, PGSC0003DMG400030092, PGSC0003DMG400025789, PGSC0003DMG400032149, PGSC0003DMG400005401, PGSC0003DMG400038366, PGSC0003DMG400027475, PGSC0003DMG400016155, PGSC0003DMG400006825, PGSC0003DMG400001382, PGSC0003DMG401031196, PGSC0003DMG401025788,
PGSC0003DMG400005654, PGSC0003DMG400003003, PGSC0003DMG400024491, PGSC0003DMG400030083, PGSC0003DMG400003916, PGSC0003DMG400027120, PGSC0003DMG400014151

Targets with a motif in a conserved element (111):
PGSC0003DMG400001252 PGSC0003DMG400015196 PGSC0003DMG400022454 PGSC0003DMG400025616 PGSC0003DMG400044503 PGSC0003DMG400029591 PGSC0003DMG400031808 PGSC0003DMG400012263 PGSC0003DMG400025463 PGSC0003DMG400008001 PGSC0003DMG400000047 PGSC0003DMG400000917 PGSC0003DMG400022491 PGSC0003DMG400021561 PGSC0003DMG400031129 PGSC0003DMG400026170 PGSC0003DMG400001847 PGSC0003DMG400009975 PGSC0003DMG400001042 PGSC0003DMG400016641 PGSC0003DMG400018515 PGSC0003DMG400019195 PGSC0003DMG400007188 PGSC0003DMG400014214 PGSC0003DMG400026938
PGSC0003DMG402015867 PGSC0003DMG400026428 PGSC0003DMG400010560 PGSC0003DMG400032113 PGSC0003DMG400010690 PGSC0003DMG400012562 PGSC0003DMG400012964 PGSC0003DMG400039048 PGSC0003DMG400033696 PGSC0003DMG400003882 PGSC0003DMG400002125 PGSC0003DMG400030308 PGSC0003DMG400002472 PGSC0003DMG400014220 PGSC0003DMG400028533 PGSC0003DMG400016284 PGSC0003DMG401001383 PGSC0003DMG400019313 PGSC0003DMG400004924 PGSC0003DMG400037381 PGSC0003DMG400008945 PGSC0003DMG400026801 PGSC0003DMG400017715 PGSC0003DMG400024599 PGSC0003DMG400011258
PGSC0003DMG400007141 PGSC0003DMG400024109 PGSC0003DMG400009245 PGSC0003DMG400017523 PGSC0003DMG400015690 PGSC0003DMG403003285 PGSC0003DMG400041880 PGSC0003DMG402008909 PGSC0003DMG400021437 PGSC0003DMG400027630 PGSC0003DMG400000072 PGSC0003DMG401008909 PGSC0003DMG400017722 PGSC0003DMG400011508 PGSC0003DMG400020953 PGSC0003DMG400017585 PGSC0003DMG400045092 PEST2 PGSC0003DMG400012494 PGSC0003DMG400025866 PGSC0003DMG400019584 PGSC0003DMG400008009 PGSC0003DMG400019573 PGSC0003DMG400007185 PGSC0003DMG400005676
PGSC0003DMG400046804 PGSC0003DMG400029386 PGSC0003DMG400011057 PGSC0003DMG400004706 PGSC0003DMG400007375 PGSC0003DMG400016594 PGSC0003DMG400008830 PGSC0003DMG400006128 GBSS PGSC0003DMG400011590 PGSC0003DMG400003641 PGSC0003DMG400000192 PGSC0003DMG400019959 PGSC0003DMG400022731 PGSC0003DMG400022828 PGSC0003DMG400028315 PGSC0003DMG400027585 PGSC0003DMG400002731 PGSC0003DMG400007200 PGSC0003DMG400033687 PGSC0003DMG400020137 PGSC0003DMG401005720 PGSC0003DMG403025764 PGSC0003DMG400000207 PGSC0003DMG400004643
PGSC0003DMG400015419 PGSC0003DMG400027965 PGSC0003DMG400018528 PGSC0003DMG400019465 PGSC0003DMG400024057 PGSC0003DMG400013177 PGSC0003DMG400000723 PGSC0003DMG400030440 PGSC0003DMG400026479 PGSC0003DMG401015867 PGSC0003DMG400008048
